Protein lipoylation via endogenous pathway in Neoroseomonas alkaliterrae

Class: Protein modification. Proteins placed by automatic annotation (unreviewed entries).

Sub-pathway: protein N(6)-(lipoyl)lysine from octanoyl-[acyl-carrier-protein]
Step 1 of 2: lipoyl(octanoyl) transferase (EC 2.3.1.181). Genes: lipB (FHS88_002901, A0A840Y443)
  octanoyl-[ACP] + L-lysyl-[protein] = N(6)-octanoyl-L-lysyl-[protein] + holo-[ACP] + H(+) [RHEA:17665]
Step 2 of 2: lipoyl synthase (EC 2.8.1.8). Genes: lipA (FHS88_002202, A0A840XQ86)
  [[Fe-S] cluster scaffold protein carrying a second [4Fe-4S](2+) cluster] + N(6)-octanoyl-L-lysyl-[protein] + 2 oxidized [2Fe-2S]-[ferredoxin] + 2 S-adenosyl-L-methionine + 4 H(+) = [[Fe-S] cluster scaffold protein] + N(6)-[(R)-dihydrolipoyl]-L-lysyl-[protein] + 4 Fe(3+) + 2 hydrogen sulfide + 2 5'-deoxyadenosine + 2 L-methionine + 2 reduced [2Fe-2S]-[ferredoxin] [RHEA:16585]
